AMP biosynthesis via de novo pathway in Halorubrum sodomense

Class: Purine metabolism. Proteins placed by automatic annotation (unreviewed entries).

Sub-pathway: AMP from IMP
Step 1 of 2: adenylosuccinate synthase (EC 6.3.4.4). Genes: purA (SAMN04487937_2362, A0A1I6H2V3)
  IMP + L-aspartate + GTP = N(6)-(1,2-dicarboxyethyl)-AMP + GDP + phosphate + 2 H(+) [RHEA:15753]
